Organism: Texcoconibacillus texcoconensis. Proteins placed by automatic annotation (unreviewed entries).

Sub-pathway: XMP from IMP
Step 1 of 1: IMP dehydrogenase (EC 1.1.1.205). Genes: guaB (HNQ41_003165, A0A840QTU5)
  IMP + NAD(+) + H2O = XMP + NADH + H(+) [RHEA:11708]

Pathway: XMP biosynthesis via de novo pathway (purine metabolism) in Texcoconibacillus texcoconensis.
